Oxidative phosphorylation in Psychrobacillus soli

Class: Energy metabolism. Proteins placed by automatic annotation (unreviewed entries).

Member. Genes: qoxB (FG383_11795, A0A544T9D6)
  2 a quinol + O2 = 2 a quinone + 2 H2O [RHEA:55376]
